Organism: Brassica oleracea
Source: PlantRegMap (part 1 of 3)

Genes with the motif in their promoter (4253):
LOC106305314, LOC106323244, LOC106312708, LOC106307016, LOC106292456, LOC106338752, LOC106318422, LOC106329381, LOC106324939, LOC106330191, LOC106311768, LOC106316594, LOC106316929, LOC106335960, LOC106330687, LOC106296452, LOC106303447, LOC106309307, LOC106297510, LOC106296286, LOC106335246, LOC106322544, LOC106328758, LOC106314012, LOC106323147,
LOC106332963, LOC106331556, LOC106299811, LOC106312249, LOC106334276, LOC106329994, LOC106306449, LOC106318191, LOC106327229, LOC106323962, LOC106320082, LOC106327119, LOC106292543, LOC106312923, LOC106295632, LOC106318124, LOC106336099, LOC106318648, LOC106318320, LOC106339243, LOC106323074, LOC106338170, TRNAN-GUU, LOC106314835, LOC106324450,
LOC106309593, LOC106342009, LOC106338846, LOC106334379, LOC106338933, LOC106308091, LOC106300364, LOC106307717, LOC106296940, LOC106298053, LOC106298585, LOC106300724, LOC106326908, LOC106310071, LOC106313168, LOC106331595, LOC106330924, LOC106295215, LOC106337067, LOC106300497, LOC106310872, LOC106305468, LOC106324880, LOC106324789, LOC106331260,
LOC106344282, LOC106293003, LOC106344663, LOC106313737, LOC106329575, LOC106294334, LOC106294463, LOC106305798, LOC106315663, LOC106308818, LOC106299136, LOC106313140, LOC106302055, LOC106316591, LOC106341723, LOC106337155, LOC106321860, LOC106329089, LOC106313203, LOC106309022, LOC106340150, LOC106308460, LOC106331763, LOC106292865, LOC106337054,
LOC106297707, LOC106332146, LOC106323727, LOC106300080, LOC106315848, LOC106324896, LOC106302525, LOC106296706, LOC106339448, LOC106314256, LOC106333419, LOC106339544, LOC106335895, LOC106317311, LOC106307871, LOC106307215, LOC106331276, LOC106318711, LOC106341186, LOC106314057, LOC106311715, LOC106301063, LOC106302107, LOC106327951, LOC106333564,
LOC106332602, LOC106294941, LOC106298967, LOC106325229, LOC106339851, LOC106338644, LOC106343252, LOC106342488, LOC106327658, LOC106341287, LOC106314273, LOC106322053, LOC106343397, LOC106341090, LOC106330203, LOC106307774, LOC106342105, LOC106319255, LOC106315476, LOC106332820, LOC106336140, LOC106301825, LOC106336179, LOC106326671, LOC106328309,
LOC106302743, LOC106313412, LOC106322536, LOC106307865, LOC106320488, TRNAA-CGC, LOC106296580, LOC106318104, LOC106317763, LOC106335653, LOC106292959, LOC106329283, LOC106332433, LOC106301565, LOC106312256, LOC106336610, LOC106327186, LOC106293158, LOC106310148, LOC106307282, LOC106318558, LOC106336655, LOC106315963, LOC106339932, LOC106312511,
LOC106300029, LOC106332251, LOC106323816, LOC106319020, LOC106309406, LOC106315092, LOC106309955, LOC106318894, LOC106335163, LOC106330565, LOC106335471, LOC106316811, LOC106309142, LOC106296494, LOC106302761, LOC106296318, LOC106322712, LOC106318739, LOC106323483, LOC106300448, LOC106309767, LOC106311342, LOC106341601, LOC106298644, LOC106318107,
LOC106310224, LOC106316302, LOC106320487, LOC106334987, LOC106296631, LOC106296688, LOC106297130, LOC106322796, LOC106305232, LOC106292473, LOC106330981, LOC106344884, LOC106297717, LOC106305365, LOC106325368, LOC106326880, LOC106316033, LOC106327033, LOC106332248, LOC106305874, LOC106332180, LOC106309293, LOC106315812, LOC106294098, LOC106342595,
LOC106328078, LOC106341093, LOC106321901, LOC106316894, LOC106313218, LOC106331965, LOC106313083, LOC106323908, LOC106328432, LOC106300179, LOC106292208, LOC106318240, LOC106342779, LOC106319691, LOC106342751, LOC106302604, LOC106295331, LOC106335569, LOC106298318, LOC106296053, LOC106344353, LOC106323738, LOC106314512, LOC106294657, LOC106331610,
LOC106328668, LOC106334557, LOC106314711, LOC106336499, LOC106317655, LOC106335692, LOC106340959, LOC106322454, LOC106305575, LOC106303302, LOC106309683, LOC106323271, LOC106319848, LOC106327189, LOC106306720, LOC106329551, LOC106301840, LOC106295356, LOC106332233, LOC106293546, LOC106331699, LOC106340936, LOC106314679, LOC106342016, LOC106303094,
LOC106309735, LOC106297593, LOC106313601, LOC106318475, LOC106326169, LOC106330773, LOC106312483, LOC106343334, LOC106301467, LOC106303921, LOC106331051, LOC106334865, LOC106331735, LOC106302292, LOC106299643, LOC106296357, LOC106314779, LOC106340177, LOC106331156, LOC106338437, LOC106305142, LOC106342413, LOC106325221, LOC106293296, LOC106337674,
LOC106333057, LOC106308369, LOC106315869, LOC106305252, LOC106339965, LOC106310068, LOC106308313, LOC106314015, LOC106317008, LOC106294401, LOC106294927, LOC106295907, LOC106322088, LOC106303905, LOC106333730, LOC106299321, LOC106324216, LOC106329329, LOC106298645, LOC106326327, LOC106306232, LOC106343735, LOC106304114, LOC106318952, LOC106303037,
LOC106331667, LOC106341773, LOC106311936, LOC106327521, LOC106341572, LOC106328097, LOC106321433, LOC106300150, LOC106316966, LOC106326355, LOC106312095, LOC106300305, LOC106317288, LOC106314791, LOC106319448, LOC106315410, LOC106329448, LOC106307491, LOC106330495, LOC106317636, LOC106292838, LOC106330960, LOC106337398, LOC106331983, LOC106307751,
LOC106303826, LOC106302337, LOC106326932, LOC106310089, LOC106297753, LOC106294949, LOC106295041, LOC106296624, LOC106319226, LOC106309992, LOC106324412, LOC106328543, LOC106327874, LOC106330958, LOC106338802, LOC106311868, LOC106329220, LOC106318772, LOC106305257, LOC106306629, LOC106339729, LOC106300362, LOC106339658, LOC106325332, LOC106300239,
LOC106324581, LOC106312952, LOC106337983, LOC106343164, LOC106295593, LOC106320864, LOC106317977, LOC106342747, LOC106317561, LOC106342888, LOC106333809, LOC106342005, LOC106342401, LOC106298745, LOC106317394, LOC106335446, LOC106331279, LOC106304103, LOC106299055, LOC106296071, LOC106314338, LOC106331547, LOC106294768, LOC106314208, LOC106293495,
LOC106310481, LOC106314484, LOC106302101, LOC106304824, LOC106320842, LOC106300386, LOC106335926, LOC106345008, LOC106305695, LOC106325907, LOC106341486, LOC106305286, LOC106331089, LOC106331821, LOC106300767, LOC106305315, LOC106325112, LOC106292899, LOC106334600, LOC106324076, LOC106295329, LOC106343518, LOC106326766, LOC106296315, LOC106332232,
LOC106310063, LOC106328421, LOC106311654, LOC106327327, LOC106306013, LOC106320446, LOC106298842, LOC106315345, LOC106344266, LOC106338109, LOC106308640, LOC106292528, LOC106328010, LOC106345016, LOC106313008, LOC106313691, LOC106328552, LOC106319071, LOC106318517, LOC106326815, LOC106321402, LOC106330696, LOC106337979, LOC106293072, LOC106337808,
TRNAG-CCC, LOC106333766, LOC106303556, LOC106319333, LOC106315720, LOC106292245, LOC106343405, LOC106302393, LOC106314770, LOC106313610, LOC106303995, LOC106344767, LOC106342429, LOC106302878, LOC106337511, LOC106326410, LOC106338252, LOC106339474, LOC106328606, LOC106334691, LOC106327128, LOC106315614, LOC106296775, LOC106305424, LOC106335120,
LOC106324550, LOC106309926, LOC106323777, LOC106292189, LOC106341933, LOC106292945, LOC106328162, LOC106342534, LOC106297686, LOC106342557, LOC106343837, LOC106302646, LOC106328914, LOC106331686, LOC106344968, LOC106324160, LOC106296528, LOC106337272, LOC106330718, LOC106330614, LOC106334529, LOC106330221, LOC106292369, LOC106300037, LOC106320090,
LOC106310384, LOC106336709, LOC106316025, LOC106328734, LOC106331738, LOC106306105, LOC106304251, LOC106329715, LOC106330903, LOC106317237, LOC106336459, LOC106311007, LOC106329473, LOC106327698, LOC106297428, LOC106319036, LOC106328540, LOC106306886, LOC106312358, LOC106334138, LOC106292659, LOC106301894, LOC106292181, LOC106318108, LOC106292196,
LOC106319923, LOC106301261, LOC106323218, LOC106294755, LOC106330208, LOC106334640, LOC106302105, LOC106302538, LOC106299163, LOC106339692, LOC106344543, LOC106324448, LOC106336171, LOC106300957, LOC106325138, LOC106318502, LOC106309562, LOC106306595, LOC106332632, LOC106331789, LOC106344662, LOC106314043, LOC106313700, LOC106293144, LOC106307671,
LOC106336424, LOC106296491, LOC106334100, LOC106300506, LOC106339715, LOC106305006, LOC106328436, LOC106293031, LOC106322694, LOC106334189, LOC106306608, LOC106342404, LOC106296856, LOC106335334, LOC106320142, LOC106327254, LOC106303467, LOC106308692, LOC106333132, LOC106303312, LOC106326640, LOC106323237, LOC106337839, LOC106298249, LOC106328886,
LOC106294429, LOC106338014, LOC106343833, LOC106318831, LOC106314130, LOC106317591, LOC106317499, LOC106344164, LOC106299367, LOC106295875, LOC106315809, LOC106323122, LOC106321516, LOC106314139, LOC106295106, LOC106317575, LOC106312210, LOC106320587, LOC106312372, LOC106341454, LOC106315713, LOC106325211, LOC106303059, LOC106305912, LOC106301601,
LOC106316452, LOC106332497, LOC106334090, LOC106307191, LOC106322622, LOC106337549, LOC106328178, LOC106313420, LOC106303229, LOC106310155, LOC106301564, LOC106315603, LOC106331966, LOC106343052, LOC106331264, LOC106344774, LOC106321545, LOC106308247, LOC106331029, LOC106308674, LOC106326565, LOC106335304, LOC106312264, LOC106303473, LOC106332427,
LOC106296268, LOC106313187, LOC106298194, LOC106331674, LOC106302583, LOC106318245, LOC106330920, LOC106326402, LOC106294587, LOC106301430, LOC106328786, LOC106299049, LOC106293864, LOC106329335, LOC106330267, LOC106336129, LOC106300540, LOC106309544, LOC106343961, LOC106316574, LOC106318099, LOC106331745, LOC106327564, LOC106297411, LOC106304403,
LOC106344780, LOC106330290, LOC106309546, LOC106309920, LOC106294402, LOC106293032, LOC106311465, LOC106334300, LOC106337638, LOC106334091, LOC106301161, LOC106299994, LOC106332149, LOC106324335, LOC106307847, LOC106302460, LOC106326470, LOC106302949, LOC106303929, LOC106337111, LOC106311244, LOC106337416, LOC106316205, LOC106329137, LOC106297863,
LOC106318225, LOC106322862, LOC106295857, LOC106301845, LOC106325686, LOC106341683, LOC106339921, LOC106304271, LOC106335428, LOC106300739, LOC106304739, LOC106320527, LOC106318250, LOC106297864, LOC106332173, LOC106322477, LOC106339912, LOC106335298, LOC106310364, LOC106336970, LOC106343897, LOC106297168, LOC106332176, LOC106293884, LOC106297550,
LOC106332835, LOC106335825, LOC106331596, LOC106329991, LOC106292510, LOC106312200, LOC106313108, LOC106300526, LOC106319538, LOC106308548, LOC106320844, LOC106317375, LOC106339640, LOC106318986, LOC106320188, LOC106332690, LOC106333476, LOC106323583, LOC106319095, LOC106300096, LOC106310074, LOC106295007, LOC106313664, LOC106335470, LOC106319426,
LOC106333863, LOC106298566, LOC106339717, LOC106295374, LOC106298557, LOC106317246, LOC106334174, LOC106326748, LOC106297297, LOC106328250, LOC106345041, LOC106299467, LOC106300465, LOC106309734, LOC106296283, LOC106321502, LOC106302927, LOC106302809, LOC106313141, LOC106337093, LOC106308896, LOC106311842, LOC106294787, LOC106304266, LOC106310350,
LOC106339319, LOC106324191, LOC106341171, LOC106315379, LOC106318805, LOC106338566, LOC106338506, LOC106324589, LOC106341543, LOC106343969, LOC106332560, LOC106296538, LOC106307222, LOC106324651, LOC106310652, LOC106311351, LOC106292878, LOC106295072, LOC106304321, LOC106343698, LOC106330043, LOC106334781, LOC106300241, LOC106339437, LOC106339406,
LOC106300761, LOC106337634, LOC106341182, LOC106301876, LOC106332133, LOC106304495, LOC106297660, LOC106312203, LOC106318720, LOC106340175, LOC106318223, LOC106338724, LOC106294180, LOC106344278, LOC106295147, LOC106336825, LOC106331331, LOC106328107, LOC106330946, LOC106318477, LOC106332030, LOC106322430, LOC106296518, LOC106330807, LOC106329934,
LOC106322978, LOC106324671, LOC106319046, LOC106330209, LOC106341502, LOC106308572, LOC106314247, LOC106315921, LOC106334483, LOC106295131, LOC106327631, LOC106326376, LOC106323788, LOC106332795, LOC106327914, LOC106304032, LOC106345076, LOC106315238, LOC106313521, LOC106328593, LOC106328492, LOC106310191, LOC106327295, LOC106299114, LOC106309487,
LOC106333933, LOC106338672, LOC106306214, LOC106338421, LOC106325530, LOC106310794, LOC106343515, LOC106314917, LOC106314226, LOC106326668, LOC106338742, LOC106293034, LOC106309713, LOC106339981, LOC106309534, LOC106323841, LOC106309433, LOC106319968, LOC106322918, LOC106343182, LOC106298587, LOC106325106, LOC106307558, LOC106344850, LOC106306951,
LOC106327270, LOC106326494, LOC106312790, LOC106320796, LOC106322489, LOC106301344, LOC106335951, LOC106292399, LOC106329563, LOC106341094, LOC106338764, LOC106329020, LOC106312959, LOC106336091, LOC106338884, LOC106313547, LOC106343921, LOC106328135, LOC106303222, LOC106294472, LOC106333939, LOC106316661, LOC106327144, LOC106301631, LOC106313975,
LOC106339574, LOC106327927, LOC106304623, LOC106327352, LOC106337445, LOC106341266, LOC106344280, LOC106308646, LOC106293902, LOC106344795, LOC106337447, LOC106325836, LOC106293810, LOC106343120, LOC106312289, LOC106343254, LOC106296725, LOC106325179, LOC106340261, LOC106303898, LOC106329267, LOC106322945, LOC106334229, LOC106312228, LOC106294593,
LOC106309521, LOC106330846, LOC106334476, LOC106335577, LOC106307318, LOC106296077, LOC106345011, LOC106342594, LOC106302855, LOC106298983, LOC106301253, LOC106313977, LOC106344878, LOC106324711, LOC106306143, LOC106343642, LOC106301508, LOC106338557, LOC106315194, LOC106338902, LOC106330937, LOC106312657, LOC106339177, LOC106339097, LOC106343507,
LOC106329714, LOC106311844, LOC106328682, LOC106303705, LOC106318133, LOC106302533, LOC106319083, LOC106301002, LOC106296076, LOC106303863, LOC106344015, LOC106297702, LOC106327350, LOC106295105, LOC106344913, LOC106343719, LOC106292167, LOC106320481, LOC106330710, LOC106336768, LOC106341237, LOC106329535, LOC106321471, LOC106299755, LOC106324921,
LOC106331987, LOC106317724, LOC106342376, LOC106308337, LOC106336070, LOC106338758, LOC106329737, LOC106313162, LOC106300338, LOC106320147, LOC106309814, LOC106316433, LOC106310046, LOC106313324, LOC106339444, LOC106301695, LOC106306064, LOC106311172, LOC106322644, LOC106298151, LOC106297333, LOC106294987, LOC106313887, LOC106334453, LOC106333695,
LOC106318631, LOC106298178, LOC106333182, TRNAS-GCU, LOC106334647, LOC106328142, LOC106318087, LOC106337610, LOC106319001, LOC106339043, LOC106293485, LOC106300953, LOC106336758, LOC106304060, LOC106332046, LOC106296425, LOC106292389, LOC106319467, LOC106319764, LOC106324723, LOC106329469, LOC106300709, LOC106310153, LOC106337850, LOC106325736,
LOC106322226, LOC106311840, LOC106336882, LOC106322634, LOC106313424, LOC106311994, LOC106334126, LOC106300554, LOC106299335, LOC106296344, LOC106335533, LOC106319161, LOC106293478, LOC106306590, LOC106324292, LOC106338353, LOC106313022, LOC106344928, LOC106302157, LOC106341740, LOC106317078, LOC106322995, LOC106323174, LOC106292629, LOC106312325,
LOC106304471, LOC106293044, LOC106337376, LOC106329423, LOC106316671, LOC106331492, LOC106330795, LOC106327330, LOC106321606, LOC106318117, LOC106309707, LOC106338915, LOC106306854, LOC106295712, LOC106304150, LOC106292239, LOC106294211, LOC106318340, LOC106301281, LOC106318300, LOC106307714, LOC106312666, LOC106337527, LOC106304615, LOC106295634,
LOC106295470, LOC106311613, LOC106311880, LOC106339045, LOC106320718, LOC106327465, LOC106317067, LOC106295357, LOC106327425, LOC106343725, LOC106298879, LOC106338535, LOC106308587, LOC106312745, LOC106305126, LOC106298573, LOC106333054, LOC106337811, LOC106315442, LOC106327779, LOC106293522, LOC106321935, LOC106343686, LOC106292781, LOC106315183,
LOC106318672, LOC106296324, LOC106331152, LOC106321563, LOC106321272, LOC106342985, LOC106316530, LOC106311322, LOC106313963, LOC106320743, LOC106322318, LOC106321448, LOC106296241, LOC106306027, LOC106327699, LOC106295743, LOC106309312, LOC106300796, LOC106330462, LOC106327946, LOC106343976, LOC106318954, LOC106335094, LOC106336838, LOC106345057,
LOC106312950, LOC106343310, LOC106308320, LOC106305773, LOC106292433, LOC106333787, LOC106303336, LOC106320501, LOC106308767, LOC106308325, LOC106313165, LOC106293076, LOC106329000, LOC106307035, LOC106318035, LOC106312030, LOC106307525, LOC106307903, LOC106302678, LOC106295510, LOC106337492, LOC106298125, LOC106332643, LOC106319229, LOC106318777,
LOC106317433, LOC106303041, LOC106327368, LOC106332321, LOC106337884, LOC106327222, LOC106309639, LOC106341767, LOC106317183, LOC106320902, LOC106318049, LOC106310875, LOC106308911, LOC106332115, LOC106293659, LOC106297010, LOC106306703, LOC106308634, LOC106302932, LOC106315242, LOC106298512, LOC106322756, LOC106329913, LOC106335075, LOC106330568,
LOC106320728, LOC106302727, LOC106323259, LOC106320402, LOC106317343, LOC106322447, LOC106334616, LOC106336048, LOC106301587, LOC106293414, LOC106319598, LOC106300187, LOC106305535, LOC106330217, LOC106294870, LOC106326509, LOC106338570, LOC106335060, LOC106297027, LOC106311702, LOC106294305, LOC106334935, LOC106337375, LOC106327376, LOC106309253,
LOC106325591, LOC106317722, LOC106326938, LOC106309434, LOC106301334, LOC106333760, LOC106294566, LOC106344407, LOC106309014, LOC106331691, LOC106318144, LOC106318339, LOC106295826, LOC106309195, LOC106316208, LOC106304188, LOC106343531, LOC106344946, LOC106333658, LOC106295788, LOC106332145, LOC106322124, LOC106332328, LOC106298045, LOC106303258,
LOC106293105, LOC106321863, LOC106328761, LOC106295884, LOC106312301, LOC106330262, LOC106306705, LOC106336234, LOC106332818, LOC106308108, LOC106338619, LOC106335046, LOC106320654, LOC106327380, LOC106336791, LOC106311179, LOC106338710, LOC106327820, LOC106315474, LOC106318965, LOC106297768, LOC106300094, LOC106320990, LOC106299821, LOC106343596,
LOC106336410, LOC106324322, LOC106302412, LOC106330461, LOC106296787, LOC106329853, LOC106324688, LOC106311601, LOC106340298, LOC106327108, LOC106304034, LOC106300384, LOC106299938, LOC106309778, LOC106299666, LOC106318897, LOC106328445, LOC106297646, LOC106306808, LOC106322590, LOC106294297, LOC106310242, LOC106307759, LOC106322578, LOC106304004,
LOC106303984, LOC106317890, LOC106329315, LOC106321167, LOC106337450, LOC106317828, LOC106343796, LOC106329180, LOC106315945, LOC106316887, LOC106302083, LOC106298591, LOC106345101, LOC106313928, LOC106339392, LOC106341898, LOC106293274, LOC106325137, LOC106331122, LOC106299777, LOC106310957, LOC106303273, LOC106322785, LOC106342339, LOC106344272,
LOC106344689, LOC106341201, LOC106327523, LOC106320483, LOC106298843, LOC106320247, LOC106341708, LOC106330086, LOC106327827, LOC106328406, LOC106332209, LOC106328535, LOC106306953, LOC106312683, LOC106305641, LOC106328080, LOC106334536, LOC106325675, LOC106299595, LOC106307592, LOC106335383, LOC106296167, LOC106342524, LOC106309988, LOC106312579,
LOC106343147, LOC106323870, LOC106341899, LOC106307095, LOC106336636, LOC106320664, LOC106302719, LOC106330416, LOC106302814, LOC106307756, LOC106318170, LOC106335726, LOC106342637, LOC106324839, LOC106310145, LOC106298859, LOC106334756, LOC106302127, LOC106313798, LOC106324148, LOC106310629, LOC106315748, LOC106292795, LOC106315903, LOC106338618,
LOC106318636, LOC106300117, LOC106316825, LOC106325337, LOC106325936, LOC106298695, LOC106312694, TRNAG-UCC, LOC106320183, LOC106315729, LOC106323578, LOC106329698, LOC106318158, LOC106341491, LOC106331506, LOC106298665, LOC106323528, LOC106326369, LOC106327015, LOC106342463, LOC106339787, LOC106334295, LOC106295413, LOC106333157, LOC106312154,
LOC106317925, LOC106342068, LOC106301916, LOC106329752, LOC106327995, LOC106296070, LOC106292898, LOC106320241, LOC106318006, LOC106308414, LOC106303980, LOC106329073, LOC106337613, LOC106307096, LOC106294437, LOC106315946, LOC106312152, LOC106315302, LOC106323250, LOC106299916, LOC106309353, LOC106309924, LOC106299922, LOC106331959, LOC106306288,
LOC106323109, LOC106335608, LOC106295617, LOC106330563, LOC106296038, LOC106302883, LOC106317741, LOC106302871, LOC106300320, LOC106300204, LOC106314933, LOC106339283, LOC106300769, LOC106341247, LOC106299702, LOC106332236, LOC106319171, LOC106308742, LOC106308554, LOC106305540, LOC106306358, LOC106295391, LOC106319135, LOC106342468, LOC106294617,
LOC106303748, LOC106303465, LOC106297036, LOC106314994, LOC106299917, LOC106295493, LOC106337680, LOC106320215, LOC106342997, LOC106343259, LOC106339261, LOC106326907, LOC106330421, LOC106292323, LOC106345072, LOC106316116, LOC106308726, LOC106338876, LOC106319266, LOC106333002, LOC106327777, LOC106342894, LOC106298355, LOC106320776, LOC106313229

Regulon: LOC106329470 targets
